Amino acid metabolism > degradation > aromatic amino acid > tyrosine
Cucumis sativus L., MapMan bin assignment (PLAZA 5.0)

Identifier: 4.2.8.4
Parent bin: Amino acid metabolism > degradation > aromatic amino acid
Child terms with annotated genes: Amino acid metabolism > degradation > aromatic amino acid > tyrosine > tyrosine aminotransferase (TAT) (2); Amino acid metabolism > degradation > aromatic amino acid > tyrosine > homogentisate dioxygenase (1); Amino acid metabolism > degradation > aromatic amino acid > tyrosine > maleylacetoacetate isomerase (3); Amino acid metabolism > degradation > aromatic amino acid > tyrosine > fumarylacetoacetate hydrolase (FAH) (1)

Amino acid metabolism > degradation > aromatic amino acid > tyrosine > tyrosine aminotransferase (TAT) (2):
CsaV3_4G033420, CsaV3_6G015190

Amino acid metabolism > degradation > aromatic amino acid > tyrosine > homogentisate dioxygenase (1):
- CsaV3_4G008430

Amino acid metabolism > degradation > aromatic amino acid > tyrosine > maleylacetoacetate isomerase (3):
- CsaV3_2G019500
- CsaV3_2G019530
- CsaV3_3G009690

Amino acid metabolism > degradation > aromatic amino acid > tyrosine > fumarylacetoacetate hydrolase (FAH) (1):
CsaV3_6G048520
